Regulon: Zpz_sc00157.1.g00710.1.sm.mk targets
Species: Zoysia pacifica
Database: PlantRegMap

Genes with the motif in their promoter (444):
Zpz_sc01879.1.g00030.1.am.mk, Zpz_sc00657.1.g00250.1.es.mkhc, Zpz_sc05115.1.g00040.1.sm.mkhc, Zpz_sc00817.1.g00080.1.am.mk, Zpz_sc02592.1.g00030.1.am.mk, Zpz_sc08802.1.g00010.1.sm.mk, Zpz_sc04975.1.g00060.1.am.mk, Zpz_sc00693.1.g00070.1.am.mkhc, Zpz_sc02524.1.g00050.1.am.mk, Zpz_sc00257.1.g00250.1.am.mk, Zpz_sc02579.1.g00020.1.am.mk, Zpz_sc02466.1.g00100.1.sm.mk, Zpz_sc04555.1.g00010.1.am.mk, Zpz_sc00763.1.g00080.1.sm.mk, Zpz_sc01136.1.g00040.1.am.mk, Zpz_sc03243.1.g00030.1.am.mkhc, Zpz_sc02144.1.g00100.1.am.mk, Zpz_sc00712.1.g00210.1.am.mk, Zpz_sc02838.1.g00020.1.sm.mkhc, Zpz_sc01474.1.g00010.1.am.mk, Zpz_sc00875.1.g00200.1.am.mk, Zpz_sc00103.1.g00570.1.am.mk, Zpz_sc00523.1.g00310.1.am.mk, Zpz_sc04883.1.g00010.1.sm.mkhc, Zpz_sc00621.1.g00280.1.am.mkhc,
Zpz_sc00346.1.g00430.1.sm.mkhc, Zpz_sc02474.1.g00100.1.am.mk, Zpz_sc00090.1.g00720.1.sm.mk, Zpz_sc01411.1.g00140.1.sm.mk, Zpz_sc01350.1.g00020.1.am.mk, Zpz_sc00206.1.g00460.1.sm.mk, Zpz_sc02517.1.g00040.1.am.mk, Zpz_sc05662.1.g00020.1.am.mk, Zpz_sc00817.1.g00170.1.am.mk, Zpz_sc08918.1.g00010.1.sm.mk, Zpz_sc00095.1.g00530.1.sm.mkhc, Zpz_sc00522.1.g00140.1.am.mkhc, Zpz_sc02057.1.g00060.1.sm.mkhc, Zpz_sc00053.1.g00530.1.sm.mk, Zpz_sc01330.1.g00190.1.am.mk, Zpz_sc00812.1.g00040.1.am.mk, Zpz_sc00875.1.g00070.1.am.mk, Zpz_sc00621.1.g00030.1.sm.mk, Zpz_sc00081.1.g00260.1.sm.mk, Zpz_sc02964.1.g00050.1.sm.mkhc, Zpz_sc00187.1.g00260.1.sm.mk, Zpz_sc00012.1.g00170.1.am.mk, Zpz_sc05346.1.g00010.1.am.mk, Zpz_sc00476.1.g00140.1.sm.mkhc, Zpz_sc00165.1.g00300.1.am.mk,
Zpz_sc03827.1.g00010.1.am.mk, Zpz_sc00086.1.g00200.1.sm.mk, Zpz_sc04940.1.g00010.1.am.mk, Zpz_sc01451.1.g00050.1.am.mkhc, Zpz_sc00355.1.g00350.1.sm.mk, Zpz_sc00141.1.g00490.1.am.mk, Zpz_sc00254.1.g00280.1.am.mk, Zpz_sc04080.1.g00060.1.sm.mk, Zpz_sc04600.1.g00050.1.am.mk, Zpz_sc02608.1.g00010.1.sm.mk, Zpz_sc00312.1.g00140.1.sm.mk, Zpz_sc01525.1.g00110.1.sm.mkhc, Zpz_sc00765.1.g00220.1.am.mk, Zpz_sc02370.1.g00010.1.am.mk, Zpz_sc02157.1.g00070.1.am.mk, Zpz_sc00097.1.g00020.1.am.mk, Zpz_sc01208.1.g00010.1.am.mk, Zpz_sc02417.1.g00040.1.sm.mkhc, Zpz_sc02126.1.g00060.1.sm.mkhc, Zpz_sc00661.1.g00350.1.sm.mkhc, Zpz_sc01744.1.g00020.1.sm.mkhc, Zpz_sc01045.1.g00080.1.sm.mk, Zpz_sc02228.1.g00020.1.sm.mk, Zpz_sc05844.1.g00010.1.am.mk, Zpz_sc00096.1.g00050.1.sm.mkhc,
Zpz_sc00696.1.g00130.1.sm.mkhc, Zpz_sc00314.1.g00250.1.sm.mkhc, Zpz_sc02966.1.g00020.1.am.mk, Zpz_sc01957.1.g00060.1.am.mk, Zpz_sc01700.1.g00040.1.am.mk, Zpz_sc02250.1.g00050.1.sm.mk, Zpz_sc00302.1.g00270.1.am.mk, Zpz_sc03594.1.g00010.1.am.mk, Zpz_sc01297.1.g00150.1.am.mkhc, Zpz_sc00008.1.g00380.1.am.mk, Zpz_sc00786.1.g00050.1.sm.mk, Zpz_sc00103.1.g00190.1.sm.mk, Zpz_sc00697.1.g00400.1.am.mkhc, Zpz_sc00441.1.g00100.1.am.mk, Zpz_sc00691.1.g00060.1.am.mk, Zpz_sc05186.1.g00010.1.am.mk, Zpz_sc01001.1.g00070.1.am.mk, Zpz_sc02153.1.g00110.1.sm.mk, Zpz_sc00030.1.g00040.1.sm.mk, Zpz_sc02276.1.g00050.1.am.mk, Zpz_sc01437.1.g00190.1.am.mk, Zpz_sc02026.1.g00120.1.am.mk, Zpz_sc00235.1.g00080.1.am.mk, Zpz_sc00239.1.g00210.1.am.mk, Zpz_sc00162.1.g00230.1.am.mk,
Zpz_sc06132.1.g00020.1.sm.mkhc, Zpz_sc03269.1.g00030.1.am.mk, Zpz_sc01663.1.g00030.1.am.mk, Zpz_sc02949.1.g00060.1.am.mk, Zpz_sc00242.1.g00360.1.am.mk, Zpz_sc02460.1.g00120.1.sm.mkhc, Zpz_sc00697.1.g00320.1.sm.mk, Zpz_sc00568.1.g00180.1.am.mk, Zpz_sc00210.1.g00360.1.sm.mk, Zpz_sc00609.1.g00010.1.am.mk, Zpz_sc00950.1.g00250.1.am.mk, Zpz_sc00614.1.g00190.1.am.mk, Zpz_sc01436.1.g00080.1.am.mk, Zpz_sc00544.1.g00200.1.sm.mk, Zpz_sc00724.1.g00100.1.am.mk, Zpz_sc04801.1.g00010.1.am.mk, Zpz_sc01171.1.g00150.1.am.mk, Zpz_sc01367.1.g00040.1.sm.mk, Zpz_sc00712.1.g00090.1.sm.mk, Zpz_sc00588.1.g00190.1.am.mk, Zpz_sc00764.1.g00250.1.sm.mkhc, Zpz_sc03506.1.g00040.1.am.mk, Zpz_sc00311.1.g00200.1.sm.mk, Zpz_sc02381.1.g00040.1.am.mk, Zpz_sc00257.1.g00400.1.sm.mkhc,
Zpz_sc00486.1.g00190.1.am.mk, Zpz_sc01789.1.g00080.1.am.mkhc, Zpz_sc04637.1.g00030.1.sm.mk, Zpz_sc01700.1.g00050.1.am.mk, Zpz_sc00428.1.g00040.1.am.mk, Zpz_sc04288.1.g00010.1.am.mk, Zpz_sc00050.1.g00730.1.am.mk, Zpz_sc02102.1.g00130.1.sm.mk, Zpz_sc00104.1.g00250.1.sm.mkhc, Zpz_sc00133.1.g00100.1.sm.mk, Zpz_sc01922.1.g00030.1.am.mk, Zpz_sc01995.1.g00010.1.am.mk, Zpz_sc00736.1.g00010.1.am.mk, Zpz_sc00008.1.g00600.1.sm.mkhc, Zpz_sc00047.1.g00120.1.sm.mk, Zpz_sc01203.1.g00130.1.sm.mk, Zpz_sc02648.1.g00060.1.am.mk, Zpz_sc03735.1.g00030.1.am.mk, Zpz_sc04149.1.g00010.1.sm.mk, Zpz_sc00565.1.g00010.1.am.mk, Zpz_sc01343.1.g00070.1.am.mk, Zpz_sc00843.1.g00210.1.am.mk, Zpz_sc01341.1.g00050.1.am.mk, Zpz_sc00223.1.g00480.1.am.mk, Zpz_sc00790.1.g00040.1.am.mk,
Zpz_sc00702.1.g00190.1.sm.mk, Zpz_sc00641.1.g00090.1.sm.mk, Zpz_sc00172.1.g00560.1.es.mkhc, Zpz_sc02536.1.g00020.1.sm.mk, Zpz_sc00046.1.g00820.1.sm.mkhc, Zpz_sc00090.1.g00400.1.sm.mk, Zpz_sc00206.1.g00470.1.sm.mkhc, Zpz_sc00047.1.g00200.1.am.mk, Zpz_sc01879.1.g00150.1.sm.mk, Zpz_sc01506.1.g00050.1.sm.mk, Zpz_sc00036.1.g00570.1.am.mk, Zpz_sc02078.1.g00050.1.sm.mk, Zpz_sc01579.1.g00190.1.am.mk, Zpz_sc01340.1.g00060.1.am.mk, Zpz_sc02252.1.g00100.1.sm.mk, Zpz_sc02635.1.g00090.1.sm.mk, Zpz_sc02980.1.g00030.1.sm.mkhc, Zpz_sc00530.1.g00170.1.am.mk, Zpz_sc01506.1.g00040.1.am.mkhc, Zpz_sc01703.1.g00050.1.sm.mkhc, Zpz_sc01692.1.g00050.1.am.mk, Zpz_sc00015.1.g00290.1.sm.mkhc, Zpz_sc02642.1.g00090.1.am.mk, Zpz_sc03576.1.g00040.1.sm.mk, Zpz_sc02340.1.g00070.1.sm.mkhc,
Zpz_sc00267.1.g00100.1.am.mk, Zpz_sc02400.1.g00120.1.sm.mk, Zpz_sc00280.1.g00060.1.sm.mk, Zpz_sc02001.1.g00070.1.am.mk, Zpz_sc01315.1.g00200.1.sm.mk, Zpz_sc00934.1.g00080.1.sm.mkhc, Zpz_sc04048.1.g00010.1.am.mkhc, Zpz_sc00812.1.g00060.1.am.mk, Zpz_sc00539.1.g00020.1.am.mk, Zpz_sc01476.1.g00130.1.am.mk, Zpz_sc00054.1.g00040.1.am.mk, Zpz_sc02529.1.g00010.1.am.mk, Zpz_sc00027.1.g00600.1.am.mkhc, Zpz_sc00149.1.g00500.1.sm.mkhc, Zpz_sc00618.1.g00030.1.am.mk, Zpz_sc01172.1.g00090.1.sm.mkhc, Zpz_sc00104.1.g00260.1.sm.mk, Zpz_sc00054.1.g00270.1.am.mk, Zpz_sc01558.1.g00010.1.am.mk, Zpz_sc01596.1.g00190.1.am.mk, Zpz_sc00315.1.g00280.1.am.mk, Zpz_sc00064.1.g00450.1.am.mk, Zpz_sc00192.1.g00480.1.sm.mkhc, Zpz_sc00007.1.g00150.1.am.mkhc, Zpz_sc01425.1.g00090.1.am.mk,
Zpz_sc04412.1.g00020.1.am.mkhc, Zpz_sc00399.1.g00270.1.sm.mk, Zpz_sc00449.1.g00150.1.am.mk, Zpz_sc00449.1.g00140.1.sm.mk, Zpz_sc00226.1.g00240.1.am.mk, Zpz_sc00483.1.g00420.1.sm.mkhc, Zpz_sc02604.1.g00060.1.am.mk, Zpz_sc00086.1.g00220.1.am.mk, Zpz_sc00008.1.g00630.1.sm.mkhc, Zpz_sc01249.1.g00180.1.am.mk, Zpz_sc00304.1.g00240.1.sm.mk, Zpz_sc00438.1.g00330.1.sm.mk, Zpz_sc01237.1.g00110.1.sm.mk, Zpz_sc00150.1.g00360.1.am.mk, Zpz_sc01962.1.g00100.1.am.mk, Zpz_sc05042.1.g00010.1.sm.mk, Zpz_sc00483.1.g00240.1.sm.mkhc, Zpz_sc02327.1.g00040.1.am.mk, Zpz_sc00022.1.g00080.1.am.mk, Zpz_sc01130.1.g00070.1.am.mk, Zpz_sc01895.1.g00080.1.am.mkhc, Zpz_sc04512.1.g00050.1.am.mk, Zpz_sc05530.1.g00010.1.am.mk, Zpz_sc00797.1.g00330.1.sm.mk, Zpz_sc00554.1.g00270.1.am.mk,
Zpz_sc03278.1.g00050.1.am.mk, Zpz_sc03013.1.g00100.1.am.mk, Zpz_sc05005.1.g00010.1.am.mkhc, Zpz_sc00833.1.g00130.1.am.mk, Zpz_sc00580.1.g00320.1.am.mk, Zpz_sc01060.1.g00020.1.am.mkhc, Zpz_sc00569.1.g00030.1.sm.mk, Zpz_sc00592.1.g00300.1.sm.mk, Zpz_sc03061.1.g00080.1.sm.mkhc, Zpz_sc00143.1.g00210.1.sm.mk, Zpz_sc00008.1.g00040.1.am.mkhc, Zpz_sc00740.1.g00080.1.sm.mk, Zpz_sc00697.1.g00030.1.am.mk, Zpz_sc00525.1.g00100.1.sm.mkhc, Zpz_sc04619.1.g00030.1.sm.mk, Zpz_sc02199.1.g00020.1.sm.mk, Zpz_sc00109.1.g00310.1.am.mk, Zpz_sc02735.1.g00070.1.am.mkhc, Zpz_sc01112.1.g00140.1.sm.mk, Zpz_sc00782.1.g00250.1.sm.mk, Zpz_sc01226.1.g00080.1.sm.mk, Zpz_sc00389.1.g00200.1.am.mkhc, Zpz_sc01611.1.g00030.1.am.mk, Zpz_sc00188.1.g00470.1.am.mk, Zpz_sc03049.1.g00090.1.sm.mk,
Zpz_sc01956.1.g00070.1.am.mk, Zpz_sc00192.1.g00060.1.am.mk, Zpz_sc00005.1.g00010.1.am.mk, Zpz_sc02517.1.g00030.1.sm.mkhc, Zpz_sc00050.1.g00950.1.am.mk, Zpz_sc04628.1.g00010.1.am.mk, Zpz_sc00336.1.g00260.1.sm.mk, Zpz_sc01394.1.g00050.1.am.mk, Zpz_sc03004.1.g00090.1.am.mk, Zpz_sc00592.1.g00250.1.am.mk, Zpz_sc00532.1.g00040.1.am.mk, Zpz_sc00267.1.g00220.1.sm.mk, Zpz_sc01276.1.g00200.1.sm.mkhc, Zpz_sc00029.1.g00280.1.am.mk, Zpz_sc01205.1.g00230.1.am.mk, Zpz_sc00904.1.g00060.1.am.mk, Zpz_sc00150.1.g00350.1.am.mk, Zpz_sc03605.1.g00050.1.am.mk, Zpz_sc00221.1.g00030.1.sm.mk, Zpz_sc01218.1.g00070.1.sm.mk, Zpz_sc00341.1.g00310.1.am.mk, Zpz_sc01908.1.g00050.1.am.mk, Zpz_sc01463.1.g00080.1.am.mk, Zpz_sc00336.1.g00060.1.am.mk, Zpz_sc00856.1.g00160.1.sm.mk,
Zpz_sc00212.1.g00150.1.am.mk, Zpz_sc04900.1.g00030.1.am.mk, Zpz_sc03935.1.g00080.1.sm.mk, Zpz_sc06621.1.g00010.1.am.mk, Zpz_sc00068.1.g00370.1.am.mkhc, Zpz_sc00592.1.g00280.1.am.mk, Zpz_sc00947.1.g00080.1.am.mk, Zpz_sc00787.1.g00100.1.am.mkhc, Zpz_sc00990.1.g00070.1.sm.mk, Zpz_sc00989.1.g00110.1.am.mk, Zpz_sc01525.1.g00120.1.sm.mk, Zpz_sc00188.1.g00370.1.am.mk, Zpz_sc02159.1.g00120.1.am.mk, Zpz_sc01294.1.g00060.1.am.mk, Zpz_sc01625.1.g00010.1.am.mk, Zpz_sc01080.1.g00240.1.am.mkhc, Zpz_sc00274.1.g00340.1.am.mk, Zpz_sc02864.1.g00020.1.am.mk, Zpz_sc00065.1.g00250.1.am.mk, Zpz_sc00581.1.g00040.1.am.mk, Zpz_sc01115.1.g00140.1.sm.mkhc, Zpz_sc03665.1.g00030.1.sm.mk, Zpz_sc02978.1.g00020.1.sm.mkhc, Zpz_sc00278.1.g00080.1.sm.mk, Zpz_sc00046.1.g00810.1.sm.mkhc,
Zpz_sc01879.1.g00160.1.sm.mkhc, Zpz_sc00543.1.g00090.1.am.mk, Zpz_sc01856.1.g00120.1.am.mk, Zpz_sc00201.1.g00250.1.am.mk, Zpz_sc01500.1.g00060.1.am.mkhc, Zpz_sc02126.1.g00090.1.sm.mk, Zpz_sc02312.1.g00050.1.am.mk, Zpz_sc00001.1.g02520.1.sm.mk, Zpz_sc01028.1.g00080.1.sm.mkhc, Zpz_sc01449.1.g00090.1.am.mk, Zpz_sc01766.1.g00060.1.sm.mk, Zpz_sc01629.1.g00030.1.sm.mk, Zpz_sc05654.1.g00020.1.am.mk, Zpz_sc00298.1.g00070.1.sm.mk, Zpz_sc00453.1.g00070.1.am.mk, Zpz_sc00182.1.g00210.1.am.mk, Zpz_sc00399.1.g00250.1.es.mkhc, Zpz_sc06537.1.g00010.1.am.mk, Zpz_sc02867.1.g00070.1.am.mk, Zpz_sc01590.1.g00010.1.am.mk, Zpz_sc01336.1.g00130.1.sm.mkhc, Zpz_sc01044.1.g00060.1.am.mk, Zpz_sc00353.1.g00170.1.am.mk, Zpz_sc01299.1.g00010.1.am.mk, Zpz_sc00587.1.g00200.1.am.mk,
Zpz_sc00434.1.g00220.1.am.mkhc, Zpz_sc00425.1.g00020.1.am.mk, Zpz_sc01579.1.g00200.1.am.mk, Zpz_sc00456.1.g00050.1.am.mk, Zpz_sc00635.1.g00290.1.am.mk, Zpz_sc00491.1.g00280.1.sm.mkhc, Zpz_sc03983.1.g00030.1.am.mk, Zpz_sc00661.1.g00200.1.sm.mk, Zpz_sc01701.1.g00160.1.sm.mkhc, Zpz_sc00032.1.g00230.1.am.mk, Zpz_sc00029.1.g00410.1.sm.mkhc, Zpz_sc00632.1.g00100.1.sm.mk, Zpz_sc01849.1.g00090.1.sm.mkhc, Zpz_sc03086.1.g00010.1.am.mk, Zpz_sc01440.1.g00150.1.sm.mk, Zpz_sc01355.1.g00030.1.am.mk, Zpz_sc00060.1.g00200.1.sm.mkhc, Zpz_sc01525.1.g00130.1.am.mk, Zpz_sc06375.1.g00030.1.sm.mk, Zpz_sc02006.1.g00010.1.am.mkhc, Zpz_sc03040.1.g00040.1.am.mk, Zpz_sc01440.1.g00140.1.sm.mkhc, Zpz_sc00314.1.g00240.1.am.mk, Zpz_sc00035.1.g00610.1.sm.mk, Zpz_sc00725.1.g00060.1.sm.mk,
Zpz_sc00055.1.g00710.1.am.mk, Zpz_sc06064.1.g00010.1.am.mk, Zpz_sc00629.1.g00080.1.sm.mk, Zpz_sc04059.1.g00100.1.sm.mk, Zpz_sc00030.1.g00510.1.am.mk, Zpz_sc00271.1.g00160.1.sm.mkhc, Zpz_sc01172.1.g00080.1.am.mk, Zpz_sc00740.1.g00350.1.am.mk, Zpz_sc01850.1.g00010.1.am.mk, Zpz_sc02650.1.g00010.1.am.mk, Zpz_sc00724.1.g00090.1.sm.mkhc, Zpz_sc00888.1.g00250.1.am.mk, Zpz_sc00429.1.g00080.1.sm.mkhc, Zpz_sc00526.1.g00270.1.sm.mk, Zpz_sc01498.1.g00020.1.am.mk, Zpz_sc02619.1.g00030.1.sm.mkhc, Zpz_sc00052.1.g00070.1.sm.mkhc, Zpz_sc03208.1.g00050.1.am.mk, Zpz_sc00227.1.g00270.1.am.mk, Zpz_sc00029.1.g00530.1.sm.mk, Zpz_sc04518.1.g00010.1.sm.mkhc, Zpz_sc02964.1.g00040.1.sm.mkhc, Zpz_sc00086.1.g00110.1.sm.mkhc, Zpz_sc03109.1.g00050.1.am.mk, Zpz_sc00793.1.g00210.1.am.mk,
Zpz_sc00096.1.g00640.1.am.mk, Zpz_sc00867.1.g00170.1.am.mkhc, Zpz_sc01231.1.g00050.1.sm.mk, Zpz_sc03004.1.g00080.1.am.mk, Zpz_sc00004.1.g00410.1.sm.mk, Zpz_sc02912.1.g00120.1.am.mk, Zpz_sc00686.1.g00290.1.es.mkhc, Zpz_sc04096.1.g00010.1.sm.mk, Zpz_sc01080.1.g00250.1.am.mk, Zpz_sc00147.1.g00020.1.sm.mk, Zpz_sc02019.1.g00050.1.sm.mk, Zpz_sc00505.1.g00130.1.am.mk, Zpz_sc03633.1.g00020.1.am.mk, Zpz_sc02459.1.g00060.1.sm.mk, Zpz_sc00527.1.g00350.1.sm.mkhc, Zpz_sc00064.1.g00060.1.sm.mkhc, Zpz_sc01171.1.g00160.1.am.mk, Zpz_sc02136.1.g00020.1.sm.mk, Zpz_sc03826.1.g00020.1.sm.mk, Zpz_sc00197.1.g00420.1.sm.mk, Zpz_sc00717.1.g00100.1.sm.mk, Zpz_sc03684.1.g00010.1.am.mk, Zpz_sc00698.1.g00070.1.am.mk, Zpz_sc01086.1.g00120.1.sm.mk, Zpz_sc01222.1.g00020.1.am.mk,
Zpz_sc01141.1.g00060.1.am.mk, Zpz_sc00005.1.g00090.1.sm.mk, Zpz_sc01328.1.g00070.1.am.mk, Zpz_sc00090.1.g00160.1.am.mk, Zpz_sc00522.1.g00070.1.am.mk, Zpz_sc04119.1.g00020.1.am.mk, Zpz_sc00017.1.g00610.1.am.mk, Zpz_sc01184.1.g00050.1.am.mk, Zpz_sc00017.1.g00050.1.sm.mkhc, Zpz_sc00322.1.g00230.1.sm.mk, Zpz_sc00369.1.g00200.1.am.mkhc, Zpz_sc00129.1.g00270.1.am.mk, Zpz_sc00034.1.g00310.1.sm.mk, Zpz_sc03801.1.g00040.1.am.mk, Zpz_sc01226.1.g00070.1.sm.mk, Zpz_sc00248.1.g00160.1.am.mk, Zpz_sc00216.1.g00190.1.sm.mk, Zpz_sc00512.1.g00030.1.am.mk, Zpz_sc04375.1.g00020.1.sm.mk, Zpz_sc00079.1.g00090.1.am.mk, Zpz_sc01955.1.g00090.1.am.mk, Zpz_sc02636.1.g00060.1.sm.mk, Zpz_sc00090.1.g00730.1.sm.mkhc, Zpz_sc02153.1.g00070.1.am.mk, Zpz_sc00313.1.g00040.1.am.mk,
Zpz_sc01147.1.g00230.1.am.mk, Zpz_sc01897.1.g00010.1.am.mk, Zpz_sc00751.1.g00110.1.sm.mk, Zpz_sc09543.1.g00010.1.am.mk, Zpz_sc01308.1.g00120.1.sm.mk, Zpz_sc00060.1.g00300.1.am.mk, Zpz_sc00792.1.g00100.1.es.mkhc, Zpz_sc00035.1.g00020.1.am.mk, Zpz_sc00087.1.g00330.1.sm.mk, Zpz_sc00569.1.g00040.1.sm.mkhc, Zpz_sc01161.1.g00190.1.am.mk, Zpz_sc02667.1.g00020.1.sm.mk, Zpz_sc01856.1.g00130.1.am.mk, Zpz_sc01134.1.g00110.1.sm.mk, Zpz_sc02285.1.g00030.1.sm.mkhc, Zpz_sc00997.1.g00070.1.am.mk, Zpz_sc00394.1.g00240.1.am.mkhc, Zpz_sc02054.1.g00020.1.am.mk, Zpz_sc00046.1.g00750.1.sm.mkhc
